Organism: Elaeis guineensis
Source: MapMan bin assignment (PLAZA 5.0)

Genes assigned to this bin (1):
- p5.00_sc00047_p0040

MapMan bin: Cellular respiration > oxidative phosphorylation > NADH dehydrogenase complex > non-core modules > component NduFS4
Identifier: 2.4.1.4.3
Parent bin: Cellular respiration > oxidative phosphorylation > NADH dehydrogenase complex > non-core modules
